# Protein homeostasis > ubiquitin-proteasome system > 26S proteasome > 19S regulatory particle > non-ATPase components > regulatory component RPN12

Organism: Avicennia marina
Source: MapMan bin assignment (PLAZA 5.0)

Genes assigned to this bin (2):
- MSTRG.13893
- MSTRG.1797

Identifier: 19.2.5.2.2.11
Parent bin: Protein homeostasis > ubiquitin-proteasome system > 26S proteasome > 19S regulatory particle > non-ATPase components
